AGORA2 Agrobacterium tumefaciens F2: Inositol phosphate metabolism
Organism: Agrobacterium tumefaciens F2
9 reactions and 11 genes.

reaction | equation | compartment | EC | gene rule | PMID
MI1PP: Myo-Inositol 1-Phosphatase | H2O + 1D-myo-inositol 1-phosphate(2-) => myo-inositol + phosphate | cytosol | 3.1.3.25 | g.23531.CDS.3445 or g.23531.CDS.3436 or g.23531.CDS.4219 or g.23531.CDS.2971 | -
INS2D: inositol 2 dehydrogenase | myo-inositol + NAD+ => 2-Inosose + H+ + NADH | cytosol | 1.1.1.18 | g.23531.CDS.4754 or g.23531.CDS.4775 or g.23531.CDS.3414 | -
2INSD: 2-Inosose dehydratase | 2-Inosose => D-2,3-Diketo 4-deoxy-epi-inositol + H2O | cytosol | 4.2.1.44 | g.23531.CDS.4309 | -
DKDID: D-2,3-Diketo 4-deoxy-epi-inositol dehydratase | D-2,3-Diketo 4-deoxy-epi-inositol + H2O => 2-deoxy-5-keto-D-gluconic acid + H+ | cytosol | 3.7.1 | g.23531.CDS.4377 | -
5DGCLURI: 5-deoxy-glucuronate isomerase (EC 5.3.1.-) | 5-Deoxy glucuronic acid <=> 2-deoxy-5-keto-D-gluconic acid | cytosol | 5.3.1.30 | g.23531.CDS.4698 | -
D5KGK: 2-Deoxy-5-Keto-D-gluconate kinase | ATP + 2-deoxy-5-keto-D-gluconic acid => ADP + 6-phosphonato-5-dehydro-2-deoxy-D-gluconate(3-) + H+ | cytosol | 2.7.1.92 | g.23531.CDS.4595 and g.23531.CDS.4698 | -
DKDID2: D-2,3-Dikety 4-deoxy-epi-inisitol dehydratase | D-2,3-Diketo 4-deoxy-epi-inositol + H2O => 5-Deoxy glucuronic acid + H+ | cytosol | 3.7.1.22 | g.23531.CDS.4377 | -
MI3PP: Myo-Inositol 3-Phosphatase | H2O + 1D-myo-inositol 3-phosphate(2-) => myo-inositol + phosphate | cytosol | 3.1.3.25 | g.23531.CDS.2971 or g.23531.CDS.3436 or g.23531.CDS.4219 or g.23531.CDS.3445 | -
MI4PP: Myo-Inositol 4-Phosphatase | H2O + 1D-myo-inositol 4-phosphate(2-) => myo-inositol + phosphate | cytosol | 3.1.3.25 | g.23531.CDS.3445 or g.23531.CDS.4219 or g.23531.CDS.3436 or g.23531.CDS.2971 | -